Organism: Fonsecaea nubica. Proteins placed by automatic annotation (unreviewed entries).

Other members. Genes: AYO20_08970 (A0A178CL64)

Pathway: ergosterol biosynthesis (steroid metabolism) in Fonsecaea nubica.
